Pathway: Nitrogen metabolism - Hankyongella ginsenosidimutans
KEGG pathway hgn00910
Organism: Hankyongella ginsenosidimutans (Prokaryotes > Bacteria > Alphaproteobacteria > Hankyongella)
The steps and any description are KEGG's general ones. This genome's genes are matched to them by orthology.
Only part of this genome's gene assignments is listed here.
Class: Metabolism > Energy metabolism

Reactions
  Ammonia => L-Glutamine. ATP + L-Glutamate + Ammonia <=> ADP + Orthophosphate + L-Glutamine (R00253, EC 6.3.1.2). Catalysed by glutamine synthetase: glnA (E6W36_10415).
